Organism: Flagellimonas nanhaiensis. Proteins placed by automatic annotation (unreviewed entries).

Sub-pathway: heme A from heme O
Step 1 of 1: heme a synthase (EC 1.17.99.9). Genes: ctaA (DX873_02030, A0A371JT90)
  Fe(II)-heme o + 2 A + H2O = Fe(II)-heme a + 2 AH2 [RHEA:63388]

Pathway: heme A biosynthesis (porphyrin-containing compound metabolism) in Flagellimonas nanhaiensis.
